# Phytohormone action > auxin > perception and signal transduction > substrate adaptor of SCF ubiquitin ligase (TIR1/AFB)

Organism: Petunia axillaris
Source: MapMan bin assignment (PLAZA 5.0)

Genes assigned to this bin (6):
Peaxi162Scf00067g00620, Peaxi162Scf00139g00098, Peaxi162Scf00420g00736, Peaxi162Scf00450g00125, Peaxi162Scf00619g00910, Peaxi162Scf01039g00028

Identifier: 11.2.2.1
Parent bin: Phytohormone action > auxin > perception and signal transduction
